Phosphate and sulfur in Sagittula stellata E 37
Subsystem of EMBL GEMs Sagittula stellata E 37, a genome-scale metabolic model of Sagittula stellata E 37. It holds 7 reactions and 1 gene.
The model file names no subsystems; reactions are grouped by the subsystem or pathway that their identifiers have in BiGG, VMH, KEGG or MetaCyc, so a group may be only a fragment of its pathway.

1. FMN dependent monooxygenase  ethanesulfonate
   O2 + Ethanesulfonate + Flavin mononucleotide reduced => Acetaldehyde + FMN + H+ + H2O + Sulfite  (cytosol)
   Genes: WP_005862401.1

2. FmnRD dependent monooxygenase  methanesulfonate
   Methanesulfonate + O2 + Flavin mononucleotide reduced => Formaldehyde + FMN + H+ + H2O + Sulfite  (cytosol)
   Genes: WP_005862401.1

3. FMN dependent monooxygenase  butanesulfonate
   O2 + Butanesulfonate + Flavin mononucleotide reduced => Butanal + FMN + H+ + H2O + Sulfite  (cytosol)
   Genes: WP_005862401.1

4. FMN dependent monooxygenase  hexanesulfonate
   O2 + Flavin mononucleotide reduced + Hexanesulfonate => FMN + H+ + H2O + Sulfite + Hexanal  (cytosol)
   Genes: WP_005862401.1

5. FMN dependent monooxygenase  taurine
   O2 + Taurine + Flavin mononucleotide reduced => FMN + H+ + H2O + Sulfite + Aminoacetaldehyde  (cytosol)
   Genes: WP_005862401.1

6. FMN dependent monooxygenase  sulfoacetate
   O2 + Flavin mononucleotide reduced + Sulfoacetate => FMN + Glyoxylate + H+ + H2O + Sulfite  (cytosol)
   Genes: WP_005862401.1

7. FMN dependent monooxygenase  isethionate
   O2 + Flavin mononucleotide reduced + Isethionate => FMN + Glycolaldehyde + H+ + H2O + Sulfite  (cytosol)
   Genes: WP_005862401.1